# Atrazine degradation - Pseudoduganella lutea
KEGG pathway plue00791
Organism: Pseudoduganella lutea (Prokaryotes > Bacteria > Betaproteobacteria > Pseudoduganella)
Projected from a reference pathway through KEGG orthologs, so not all of it need apply to this organism.
Only part of this genome's gene assignments is listed here.
Class: Metabolism > Xenobiotics biodegradation and metabolism

Reactions
* Urea => CO2. Urea + H2O <=> CO2 + 2 Ammonia (R00131, EC 3.5.1.5). Catalysed by urease subunit alpha: ureC (EWM63_31555).
* Urea => HCO3-. Urea + 2 H2O <=> HCO3- + 2 Ammonia (R13420, EC 3.5.1.5). Catalysed by urease subunit alpha: ureC.
